Staphylococcus aureus infection - Staphylococcus hyicus
KEGG pathway shu05150
Organism: Staphylococcus hyicus (Prokaryotes > Bacteria > Bacilli > Staphylococcus)
Genes are placed on KEGG's reference pathway by orthology. The organism may not use every step.
Only part of this genome's gene assignments is listed here.
Class: Human Diseases > Infectious disease: bacterial

[Genes]
- aur (SHYC_09855): aureolysin [K01401; EC 3.4.24.29]
- dltA (SHYC_09620): D-alanine--poly(phosphoribitol) ligase subunit 1 [K03367; EC 6.1.1.13]
- dltB (SHYC_09615): membrane protein involved in D-alanine export [K03739]
- dltD (SHYC_09605): D-alanine transfer protein [K03740]
- dltC (SHYC_09610): D-alanine--poly(phosphoribitol) ligase subunit 2 [K14188; EC 6.1.1.13]
- SHYC_00490: LPXTG-domain-containing protein [K14194]
- scn (SHYC_08575): staphylococcal complement inhibitor [K14199]
- mprF (SHYC_07590): phosphatidylglycerol lysyltransferase [K14205; EC 2.3.2.3]
